Organism: Mesoflavibacter profundi YC1039, genome GCF_014764305.1 (Bacteroidota); 6 of 18 orthologous groups of one pathway present.

- GpsA, Glycerol-3-phosphate dehydrogenase (COG0240; EC 1.1.1.94): IFB02_RS06355 (WP_106687555.1, 333 aa)
  (1) sn-glycerol 3-phosphate + NAD(+) = dihydroxyacetone phosphate + NADH + H(+). (2) sn-glycerol 3-phosphate + NADP(+) = dihydroxyacetone phosphate + NADPH + H(+)
- HMG1, Hydroxymethylglutaryl-CoA reductase (COG1257; EC 1.1.1.34): IFB02_RS03660 (WP_106686866.1, 432 aa)
  (R)-mevalonate + 2 NADP(+) + CoA = (3S)-3-hydroxy-3-methylglutaryl-CoA + 2 NADPH + 2 H(+)
- ERG12, Mevalonate kinase (COG1577; EC 2.7.1.36): IFB02_RS03555 (WP_106686885.1, 309 aa), IFB02_RS03665 (WP_191073056.1, 302 aa)
  (R)-mevalonate + ATP = (R)-5-phosphomevalonate + ADP + H(+)
- MVD1, Mevalonate pyrophosphate decarboxylase (COG3407; EC 4.1.1.33): IFB02_RS03560 (WP_106686884.1, 359 aa)
  (R)-5-diphosphomevalonate + ATP = isopentenyl diphosphate + ADP + CO2 + phosphate
- Idi, Isopentenyldiphosphate isomerase (COG1443; EC 5.3.3.2): IFB02_RS01280 (WP_106689207.1, 173 aa), IFB02_RS11635 (WP_106688513.1, 183 aa)
  isopentenyl diphosphate = dimethylallyl diphosphate
- IspA, Geranylgeranyl pyrophosphate synthase (COG0142; EC 2.5.1.10): IFB02_RS02945 (WP_106687001.1, 325 aa), IFB02_RS07165 (WP_106687420.1, 324 aa)
  isopentenyl diphosphate + (2E)-geranyl diphosphate = (2E,6E)-farnesyl diphosphate + diphosphate
Not found in this genome: GlpA (COG0578), DAK1 (COG2376), GldA (COG0371), PksG (COG3425), ERG8 (COG3890), LldD (COG1304), Dxr (COG0743), IspD (COG1211), IspE (COG1947), IspF (COG0245), IspG (COG0821), IspH (COG0761)

Pathway or system: Isoprenoid biosynthesis.
